OGLUM02G02370 targets
Oryza glumaepatula, PlantRegMap

Method: promoter scan with the factor's binding motif, no further support

Genes with the motif in their promoter (412):
OGLUM03G14720, OGLUM06G19950, OGLUM12G20480, OGLUM03G17130, OGLUM01G09190, OGLUM02G20160, OGLUM04G18570, OGLUM07G13340, OGLUM11G01650, OGLUM11G22970, OGLUM04G07560, OGLUM03G08390, OGLUM02G26950, OGLUM04G28960, OGLUM06G26020, OGLUM04G22040, OGLUM03G11390, OGLUM03G37120, OGLUM11G02150, OGLUM08G01200, EPlOGLuG00000003073, OGLUM04G06410, OGLUM01G32410, OGLUM03G06820, OGLUM10G15430,
EPlOGLuG00000003058, OGLUM11G06660, OGLUM05G18580, OGLUM07G03000, OGLUM06G29420, OGLUM07G26710, OGLUM08G04410, OGLUM04G11110, OGLUM01G26470, OGLUM01G02370, OGLUM07G23330, OGLUM01G39730, OGLUM08G22370, OGLUM03G24650, OGLUM08G08800, OGLUM01G33410, OGLUM05G26310, OGLUM08G14240, OGLUM04G13330, OGLUM11G13370, OGLUM02G13090, OGLUM04G29030, OGLUM05G03550, OGLUM01G29020, OGLUM01G21490,
OGLUM11G16010, OGLUM12G09970, OGLUM11G19660, OGLUM05G20830, OGLUM10G18220, OGLUM05G15260, OGLUM09G03880, OGLUM08G24950, OGLUM01G17240, OGLUM01G15630, OGLUM02G22890, OGLUM01G38640, OGLUM01G46650, OGLUM07G26360, OGLUM01G49400, OGLUM01G46070, OGLUM03G17570, OGLUM02G34510, OGLUM11G16180, OGLUM09G14200, OGLUM03G16680, EPlOGLuG00000000427, OGLUM08G08000, OGLUM08G02330, OGLUM09G05660,
OGLUM03G39490, OGLUM10G19180, OGLUM09G09810, OGLUM07G04770, OGLUM05G07390, OGLUM03G23240, OGLUM02G25200, OGLUM05G15250, OGLUM02G03570, OGLUM11G19830, OGLUM03G27270, OGLUM01G08950, OGLUM02G02800, EPlOGLuG00000002447, OGLUM08G08820, OGLUM10G11450, OGLUM03G17140, OGLUM11G01480, OGLUM02G39340, OGLUM01G30810, OGLUM03G04140, OGLUM02G26330, OGLUM05G18170, OGLUM06G20010, OGLUM01G03280,
OGLUM01G33130, OGLUM12G00640, OGLUM04G26080, OGLUM05G01860, OGLUM02G25340, OGLUM12G21320, OGLUM10G15870, OGLUM07G27420, OGLUM02G20850, OGLUM03G02400, OGLUM09G04650, OGLUM01G43380, OGLUM01G41100, OGLUM05G27800, OGLUM02G07500, OGLUM10G19470, OGLUM12G16880, OGLUM05G26230, OGLUM06G17980, OGLUM06G26040, OGLUM04G01340, OGLUM10G08650, OGLUM01G48280, OGLUM04G29510, OGLUM05G13660,
OGLUM04G26770, EPlOGLuG00000000541, OGLUM02G13550, OGLUM09G20880, OGLUM02G25970, OGLUM04G21400, OGLUM01G39490, OGLUM12G06560, OGLUM05G23520, OGLUM03G23430, OGLUM02G08820, OGLUM04G09200, OGLUM08G19380, OGLUM12G10180, OGLUM03G27840, OGLUM03G13660, OGLUM11G02630, OGLUM02G27270, EPlOGLuG00000003064, OGLUM01G44980, OGLUM11G19570, OGLUM02G06640, OGLUM03G04920, OGLUM01G12590, OGLUM02G10670,
OGLUM07G10410, OGLUM12G17390, EPlOGLuG00000003014, OGLUM11G05010, OGLUM01G33200, OGLUM01G39340, OGLUM06G06620, OGLUM05G05100, OGLUM10G07220, OGLUM06G24850, OGLUM01G41270, OGLUM03G20300, OGLUM10G03160, EPlOGLuG00000000046, OGLUM07G22950, OGLUM12G08160, OGLUM03G15160, OGLUM08G17770, OGLUM10G14790, OGLUM03G03060, OGLUM06G19410, OGLUM07G20270, OGLUM04G19240, OGLUM01G17230, OGLUM02G10680,
OGLUM09G10490, OGLUM04G23950, EPlOGLuG00000002948, OGLUM12G07720, OGLUM01G09330, OGLUM05G15030, OGLUM03G05270, OGLUM05G07400, OGLUM07G09900, OGLUM07G04520, OGLUM07G09980, OGLUM04G14050, OGLUM06G09930, OGLUM03G21430, OGLUM06G22910, OGLUM03G17930, OGLUM02G21150, OGLUM03G37170, OGLUM07G06180, OGLUM05G11100, OGLUM09G14170, OGLUM01G47370, OGLUM08G15330, OGLUM01G49390, OGLUM06G08940,
OGLUM07G09470, OGLUM05G05050, OGLUM08G07850, OGLUM11G09410, OGLUM10G13540, OGLUM06G18260, OGLUM04G10940, OGLUM03G20860, EPlOGLuG00000000766, OGLUM01G28450, EPlOGLuG00000002476, OGLUM09G20340, OGLUM07G12320, OGLUM08G03930, OGLUM10G06120, OGLUM02G19080, OGLUM12G08400, OGLUM11G10860, OGLUM05G11850, OGLUM08G24210, OGLUM01G08030, OGLUM01G07190, OGLUM02G33530, OGLUM11G02800, OGLUM11G17570,
OGLUM07G21610, OGLUM06G27710, OGLUM11G18640, OGLUM03G11010, EPlOGLuG00000002692, OGLUM09G05720, OGLUM07G10700, OGLUM04G29270, OGLUM02G07540, OGLUM02G07530, OGLUM08G02230, OGLUM04G27110, OGLUM08G16420, OGLUM01G42740, OGLUM12G13640, OGLUM02G25380, OGLUM04G13440, OGLUM11G18350, EPlOGLuG00000003071, OGLUM04G15370, OGLUM10G01950, OGLUM01G41280, OGLUM07G25140, OGLUM03G26130, OGLUM07G19850,
OGLUM07G21270, OGLUM12G14420, OGLUM01G22110, OGLUM02G21090, OGLUM10G10320, OGLUM01G32770, OGLUM05G07230, OGLUM05G26360, OGLUM08G04400, OGLUM01G43820, OGLUM02G36230, OGLUM01G32590, OGLUM06G24520, OGLUM03G17170, OGLUM02G01470, OGLUM02G32840, OGLUM08G11450, OGLUM05G06450, EPlOGLuG00000003067, OGLUM08G05610, OGLUM01G29830, OGLUM07G07610, OGLUM02G20410, OGLUM01G25870, OGLUM12G20080,
OGLUM07G10850, OGLUM05G13670, OGLUM02G19460, OGLUM04G25290, OGLUM12G06900, OGLUM02G02790, OGLUM12G06760, OGLUM07G16340, OGLUM05G10390, OGLUM11G06590, OGLUM12G20450, OGLUM08G18440, OGLUM12G04900, OGLUM10G04480, OGLUM02G18220, OGLUM02G10920, OGLUM04G09500, OGLUM11G20630, OGLUM12G05980, OGLUM02G03450, OGLUM06G05260, OGLUM03G04530, OGLUM03G40640, OGLUM01G27420, OGLUM08G03920,
OGLUM07G24490, OGLUM01G13530, OGLUM03G37060, OGLUM04G23220, OGLUM12G05480, EPlOGLuG00000002468, OGLUM11G11550, OGLUM11G02560, EPlOGLuG00000001237, EPlOGLuG00000003043, OGLUM04G16520, OGLUM01G35710, OGLUM11G08150, OGLUM11G04040, EPlOGLuG00000000790, OGLUM03G35080, OGLUM03G32890, EPlOGLuG00000003298, OGLUM06G26400, OGLUM03G12290, OGLUM01G47600, OGLUM05G21130, OGLUM03G02460, OGLUM08G06030, OGLUM11G12270,
OGLUM12G20200, OGLUM04G06390, OGLUM04G01760, OGLUM07G27040, OGLUM03G06840, OGLUM12G15480, OGLUM06G08820, OGLUM04G22410, OGLUM01G20390, OGLUM12G05990, EPlOGLuG00000002449, OGLUM06G24060, OGLUM08G21080, OGLUM09G17930, OGLUM12G05400, OGLUM10G05040, OGLUM12G03530, OGLUM10G07520, OGLUM03G38400, OGLUM04G23130, EPlOGLuG00000001298, OGLUM01G22220, OGLUM11G21570, OGLUM02G09100, OGLUM10G05660,
OGLUM04G12310, OGLUM07G23000, OGLUM06G04520, OGLUM08G17890, OGLUM02G32160, OGLUM02G04860, OGLUM08G05600, OGLUM04G06580, OGLUM05G12870, OGLUM05G02620, OGLUM06G20350, OGLUM11G22960, OGLUM03G31190, OGLUM03G17240, OGLUM06G18060, OGLUM05G15460, OGLUM03G05550, OGLUM01G32760, OGLUM06G07250, OGLUM07G23320, OGLUM03G40860, OGLUM04G07410, OGLUM06G19110, OGLUM07G26930, OGLUM01G25680,
OGLUM12G20190, OGLUM06G03210, OGLUM07G22620, OGLUM01G48270, EPlOGLuG00000003060, OGLUM07G21770, OGLUM02G10310, EPlOGLuG00000001374, OGLUM06G12560, OGLUM01G47330, OGLUM03G12140, OGLUM01G49060, OGLUM07G12870, OGLUM12G09380, OGLUM01G22370, OGLUM09G12370, OGLUM12G18640, OGLUM11G07920, OGLUM12G12340, OGLUM12G05440, OGLUM07G22710, OGLUM08G13580, OGLUM01G36960, OGLUM04G18580, EPlOGLuG00000002525,
OGLUM10G06570, OGLUM09G12190, OGLUM07G02290, OGLUM01G27140, EPlOGLuG00000003019, OGLUM05G28900, OGLUM07G09860, EPlOGLuG00000003040, OGLUM08G07420, OGLUM01G12570, OGLUM06G05430, OGLUM02G02970
